Organism: Arabidopsis thaliana
Source: MapMan bin assignment (MapMan store resource 532)

Genes assigned to this bin (1):
- AT4G18520 (Pentatricopeptide repeat (PPR) superfamily protein)

MapMan bin: RNA processing > organelle machinery > RNA modification > C-to-U RNA editing > PPR-type RNA editing factor activities > RNA editing factor (SEL1/PDM1)
Identifier: 16.6.2.2.4.39
Parent bin: RNA processing > organelle machinery > RNA modification > C-to-U RNA editing > PPR-type RNA editing factor activities
